A KEGG organism pathway
Organism: Desulfosudis oleivorans (Prokaryotes > Bacteria > Thermodesulfobacteriota > Desulfosudis)
Genes are placed on KEGG's reference pathway by orthology. The organism may not use every step.

Reaction sequence 1
Step 1: L-Aspartate => Iminoaspartate. L-Aspartate + Oxygen <=> Iminoaspartate + Hydrogen peroxide (R00481, EC 1.4.3.16). Catalysed by L-aspartate oxidase: Dole_1490.
Step 2: Iminoaspartate => Quinolinate. Quinolinate + 2 H2O + Orthophosphate <=> Iminoaspartate + Glycerone phosphate (R04292, EC 2.5.1.72). Catalysed by quinolinate synthase: Dole_0379.
Step 3: Quinolinate => Nicotinate D-ribonucleotide. Nicotinate D-ribonucleotide + Diphosphate + CO2 <=> Quinolinate + 5-Phospho-alpha-D-ribose 1-diphosphate (R03348, EC 2.4.2.19). Catalysed by nicotinate-nucleotide pyrophosphorylase (carboxylating): Dole_1728.
Step 4: Nicotinate D-ribonucleotide <=> Deamino-NAD+. ATP + Nicotinate D-ribonucleotide <=> Diphosphate + Deamino-NAD+ (R03005, EC 2.7.7.18). Catalysed by nicotinate-nucleotide adenylyltransferase: Dole_0091.
Step 5: Deamino-NAD+ => NAD+. ATP + Deamino-NAD+ + Ammonia <=> AMP + Diphosphate + NAD+ (R00189, EC 6.3.1.5). Catalysed by NAD+ synthase: Dole_0568. Alternatively: ATP + Deamino-NAD+ + L-Glutamine + H2O <=> AMP + Diphosphate + NAD+ + L-Glutamate (R00257, EC 6.3.5.1). Catalysed by NAD+ synthase (glutamine-hydrolysing): Dole_1112.

Further reactions
Nicotinate D-ribonucleotide <=> Nicotinate. Nicotinate D-ribonucleotide + Diphosphate + ADP + Orthophosphate <=> Nicotinate + 5-Phospho-alpha-D-ribose 1-diphosphate + ATP + H2O + H+ (R01724, EC 6.3.4.21). Catalysed by nicotinate phosphoribosyltransferase: Dole_0388.
Nicotinate D-ribonucleotide => Nicotinate D-ribonucleoside. Nicotinate D-ribonucleotide + H2O <=> Nicotinate D-ribonucleoside + Orthophosphate (R03346, EC 3.1.3.5). Catalysed by 5'/3'-nucleotidase: Dole_1163.
Deamino-NAD+ => Nicotinate D-ribonucleotide. Deamino-NAD+ + H2O <=> AMP + Nicotinate D-ribonucleotide (R03004, EC 3.6.1.9). Catalysed by nucleoside triphosphate diphosphatase: Dole_0781.
NAD+ => Nicotinamide D-ribonucleotide. NAD+ + H2O <=> AMP + Nicotinamide D-ribonucleotide (R00103, EC 3.6.1.9). Catalysed by nucleoside triphosphate diphosphatase: Dole_0781.
Nicotinamide D-ribonucleotide <=> NAD+. ATP + Nicotinamide D-ribonucleotide <=> Diphosphate + NAD+ (R00137, EC 2.7.7.18). Catalysed by nicotinate-nucleotide adenylyltransferase: Dole_0091.
NAD+ => NADP+. ATP + NAD+ <=> ADP + NADP+ (R00104, EC 2.7.1.23). Catalysed by NAD+ kinase: Dole_2582.
NAD+ => Nicotinamide. NAD+ + Histone N6-acetyl-L-lysine + H2O <=> Nicotinamide + Histone-L-lysine + O-Acetyl-ADP-ribose + H+ (R10633, EC 2.3.1.286). Catalysed by NAD-dependent protein deacetylase/lipoamidase: Dole_3228.
NAD+ => Nicotinamide. NAD+ + Protein N6-acetyl-L-lysine + H2O <=> Nicotinamide + Protein lysine + O-Acetyl-ADP-ribose + H+ (R10634, EC 2.3.1.286). Catalysed by NAD-dependent protein deacetylase/lipoamidase: Dole_3228.
Nicotinamide D-ribonucleotide => Nicotinamide-beta-riboside. Nicotinamide D-ribonucleotide + H2O <=> Nicotinamide-beta-riboside + Orthophosphate (R02323, EC 3.1.3.5). Catalysed by 5'/3'-nucleotidase: Dole_1163.

Name of this pathway: Nicotinate and nicotinamide metabolism - Desulfosudis oleivorans
KEGG pathway dol00760
Class: Metabolism > Metabolism of cofactors and vitamins

Modules complete in this genome
NAD biosynthesis, aspartate => quinolinate => NAD (M00115)
